Purine nucleoside salvage in Desulfosporosinus youngiae DSM 17734

Class: Purine metabolism. Proteins placed by automatic annotation (unreviewed entries).

Member: purine-nucleoside phosphorylase (EC 2.4.2.1). Genes: DesyoDRAFT_4470 (H5XYE5)
  a purine D-ribonucleoside + phosphate = a purine nucleobase + alpha-D-ribose 1-phosphate [RHEA:19805]
Member: purine-nucleoside phosphorylase (EC 2.4.2.1). Genes: DesyoDRAFT_0955 (H5XT20)
  a purine 2'-deoxy-D-ribonucleoside + phosphate = a purine nucleobase + 2-deoxy-alpha-D-ribose 1-phosphate [RHEA:36431]
